Cytoskeleton organisation > microfilament network > actin filament protein
Punica granatum, MapMan bin assignment (PLAZA 5.0)

Identifier: 20.2.1
Parent bin: Cytoskeleton organisation > microfilament network

Genes assigned to this bin (10):
- PGR142G4365
- PGR102G0544
- PGR031G2291
- PGR044G2194
- PGR042G1752
- PGR119G0885
- PGR119G1346
- PGR142G1717
- PGR142G3717
- PGR102G3348
